MapMan bin: Protein modification > glycosylation > O-linked glycosylation > serine/threonine O-linked glycosylation
Species: Solanum tuberosum
Database: MapMan bin assignment (Mercator4 v7, UniTato)
Identifier: 18.1.2.2
Parent bin: Protein modification > glycosylation > O-linked glycosylation
Child terms with annotated genes: Protein modification > glycosylation > O-linked glycosylation > serine/threonine O-linked glycosylation > O-fucosyltransferase *(SPY) (1); Protein modification > glycosylation > O-linked glycosylation > serine/threonine O-linked glycosylation > N-acetylglucosamine transferase *(SEC) (4); Protein modification > glycosylation > O-linked glycosylation > serine/threonine O-linked glycosylation > O-fucosyltransferase *(OFT1) (1); 18 > 1 > 2 > 2 > 4 (1)

Protein modification > glycosylation > O-linked glycosylation > serine/threonine O-linked glycosylation > O-fucosyltransferase *(SPY) (1):
Soltu.DM.09G002800

Protein modification > glycosylation > O-linked glycosylation > serine/threonine O-linked glycosylation > N-acetylglucosamine transferase *(SEC) (4):
Soltu.DM.03G003900 Soltu.DM.05G024020 Soltu.DM.09G030590 Soltu.DM.09G030610

Protein modification > glycosylation > O-linked glycosylation > serine/threonine O-linked glycosylation > O-fucosyltransferase *(OFT1) (1):
- Soltu.DM.02G012250

18 > 1 > 2 > 2 > 4 (1):
- Soltu.DM.05G004690
